# Protein homeostasis > ubiquitin-proteasome system > ubiquitin-fold protein conjugation > ubiquitin conjugation (ubiquitylation) > ubiquitin-ligase E3 activities > RING-domain E3 ligase activities > RING-H2-class ligase activities > CTL-subclass ligase

Organism: Tripterygium wilfordii
Source: MapMan bin assignment (PLAZA 5.0)

Genes assigned to this bin (22):
TWI31G1329, TWI74G0652, TWI32G1364, TWI79G0047, TWI34G1594, TWI73G0757, TWI75G1870, TWI36G1439, TWI09G1358, TWI53G0724, TWI60G1712, TWI36G1017, TWI34G1859, TWI53G1725, TWI38G1582, TWI34G0499, TWI63G0123, TWI38G1205, TWI81G0466, TWI60G0677, TWI39G1123, TWI39G0128

Identifier: 19.2.2.1.4.3.3.3
Parent bin: Protein homeostasis > ubiquitin-proteasome system > ubiquitin-fold protein conjugation > ubiquitin conjugation (ubiquitylation) > ubiquitin-ligase E3 activities > RING-domain E3 ligase activities > RING-H2-class ligase activities
